A KEGG organism pathway
Organism: Microcella daejeonensis (Prokaryotes > Bacteria > Actinomycetota > Microcella)
Genes are placed on KEGG's reference pathway by orthology. The organism may not use every step.

Reactions
3-Cyano-L-alanine => gamma-Glutamyl-beta-cyanoalanine. 3-Cyano-L-alanine + L-Glutamate <=> gamma-Glutamyl-beta-cyanoalanine + H2O (R03970, EC 2.3.2.2). Catalysed by gamma-glutamyltranspeptidase / glutathione hydrolase: OVN18_08490.
3-Aminopropiononitrile => gamma-Glutamyl-beta-aminopropiononitrile. 3-Aminopropiononitrile + L-Glutamate <=> gamma-Glutamyl-beta-aminopropiononitrile + H2O (R03971, EC 2.3.2.2). Catalysed by gamma-glutamyltranspeptidase / glutathione hydrolase: OVN18_08490.
Dhurrin => (S)-4-Hydroxymandelonitrile. Dhurrin + H2O <=> (S)-4-Hydroxymandelonitrile + beta-D-Glucose (R10035, EC 3.2.1.21). Catalysed by beta-glucosidase: OVN18_03080, OVN18_05915.
Glycine <=> L-Serine. 5,10-Methylenetetrahydrofolate + Glycine + H2O <=> Tetrahydrofolate + L-Serine (R00945, EC 2.1.2.1). Catalysed by glycine hydroxymethyltransferase: OVN18_07035.
Prunasin => Mandelonitrile. Prunasin + H2O <=> Mandelonitrile + D-Glucose (R02558, EC 3.2.1.21). Catalysed by beta-glucosidase: OVN18_03080, OVN18_05915.
Amygdalin => Prunasin. Prunasin + D-Glucose <=> Amygdalin + H2O (R02985, EC 3.2.1.21). Catalysed by beta-glucosidase: OVN18_03080, OVN18_05915.
Lotaustralin => (2R)-2-Hydroxy-2-methylbutanenitrile. Lotaustralin + H2O <=> (2R)-2-Hydroxy-2-methylbutanenitrile + beta-D-Glucose (R10039, EC 3.2.1.21). Catalysed by beta-glucosidase: OVN18_03080, OVN18_05915.
Linamarin => Acetone cyanohydrin. Linamarin + H2O <=> Acetone cyanohydrin + beta-D-Glucose (R10040, EC 3.2.1.21). Catalysed by beta-glucosidase: OVN18_03080, OVN18_05915.

This pathway is Cyanoamino acid metabolism - Microcella daejeonensis.
KEGG pathway mdb00460
Class: Metabolism > Metabolism of other amino acids
